# Cell wall organisation > pectin > modification and degradation > polygalacturonase activities

Organism: Ceratophyllum demersum
Source: MapMan bin assignment (PLAZA 5.0)

Cell wall organisation > pectin > modification and degradation > polygalacturonase activities > polygalacturonase (QRT3) (1):
CDE05G1005

Cell wall organisation > pectin > modification and degradation > polygalacturonase activities > polygalacturonase (PGX1) (1):
CDE06G2603

Cell wall organisation > pectin > modification and degradation > polygalacturonase activities > non-catalytic polygalacturonase regulator (6):
CDE04G2955, CDE04G1129, CDE07G0402, CDE07G1676, CDE06G0355, CDE04G1027

Identifier: 21.3.5.1
Parent bin: Cell wall organisation > pectin > modification and degradation
Child terms with annotated genes: Cell wall organisation > pectin > modification and degradation > polygalacturonase activities > polygalacturonase (QRT3) (1); Cell wall organisation > pectin > modification and degradation > polygalacturonase activities > polygalacturonase (PGX1) (1); Cell wall organisation > pectin > modification and degradation > polygalacturonase activities > non-catalytic polygalacturonase regulator (6)
